Thiamine diphosphate biosynthesis in Alistipes communis

Class: Cofactor biosynthesis. Proteins placed by automatic annotation (unreviewed entries).

Sub-pathway: thiamine diphosphate from thiamine phosphate
Step 1 of 1: thiamine-phosphate kinase (EC 2.7.4.16). Genes: thiL_1 (A5CBH24_02260, A0A4Y1WP77), thiL_2 (A5CBH24_15970, A0A4Y1WV10)
  thiamine phosphate + ATP = thiamine diphosphate + ADP [RHEA:15913]
